Organism: Zea mays NC358
Source: MaizeGDB_E2P2_NC358 E2P2 pathway table (computationally predicted pathway/genome database)

Reactions in order:
1. malonyl-CoA + linoleoyl-CoA + H+ => (11Z,14Z)-3-oxoicosadienoyl-CoA + CO2 + coenzyme A (EC 2.3.1.199)
   enzyme: very-long-chain 3-oxoacyl-CoA synthase, encoded by Zm00037ab005020, Zm00037ab006380, Zm00037ab009280, Zm00037ab010720, Zm00037ab018750, Zm00037ab026710, Zm00037ab046340, Zm00037ab048090, Zm00037ab054600, Zm00037ab057210, Zm00037ab071120, Zm00037ab096660, Zm00037ab100610, Zm00037ab134630, Zm00037ab163670, Zm00037ab163680, Zm00037ab168710, Zm00037ab180050, Zm00037ab184310, Zm00037ab191740, Zm00037ab225170, Zm00037ab243680, Zm00037ab256600, Zm00037ab261830, Zm00037ab284870, Zm00037ab300520, Zm00037ab300900, Zm00037ab314900, Zm00037ab323090, Zm00037ab345850, Zm00037ab347560, Zm00037ab347900, Zm00037ab384070, Zm00037ab389460, Zm00037ab395690, Zm00037ab402380, Zm00037ab403580, Zm00037ab418160
2. (11Z,14Z)-3-oxoicosadienoyl-CoA + NADPH + H+ => (3R)-hydroxy-(11Z,14Z)-icosa-11,14-dienoyl-CoA + NADP+ (EC 1.1.1.330)
   enzyme: very-long-chain 3-oxoacyl-CoA reductase, encoded by Zm00037ab001070, Zm00037ab017440, Zm00037ab022780, Zm00037ab120120, Zm00037ab124420, Zm00037ab185320, Zm00037ab203360, Zm00037ab249050, Zm00037ab312100, Zm00037ab382630, Zm00037ab385190, Zm00037ab395400, Zm00037ab407550, Zm00037ab425290
3. (3R)-hydroxy-(11Z,14Z)-icosa-11,14-dienoyl-CoA => (2E, 11Z,14Z)-icosa-2,11,14-trienoyl-CoA + H2O (EC 4.2.1.134)
   enzyme: very-long-chain (3R)-3-hydroxyacyl-CoA dehydratase, encoded by Zm00037ab124470, Zm00037ab340050, Zm00037ab340060, Zm00037ab355690
4. (2E, 11Z,14Z)-icosa-2,11,14-trienoyl-CoA + NADPH + H+ => (11Z,14Z)-icosa-11,14-dienoyl-CoA + NADP+ (EC 1.3.1.93)
   enzyme: very-long-chain enoyl-CoA reductase, encoded by Zm00037ab340040
5. (11Z,14Z)-icosa-11,14-dienoyl-CoA + a glycerolipid => a [glycerolipid]-(11Z,14Z)-icosa-11,14-dienoate + coenzyme A (EC 2.3.1)
   no enzyme is linked to this step in the database
6. a [glycerolipid]-(11Z,14Z)-icosa-11,14-dienoate + dioxygen + 2 ferrocytochrome b5 + 2 H+ => a [glycerolipid]-di-homo-γ-linolenate + 2 H2O + 2 ferricytochrome b5 (EC 1.14.19.4)
   no enzyme is linked to this step in the database
7. a [glycerolipid]-di-homo-γ-linolenate + 2 ferrocytochrome b5 + dioxygen + 2 H+ => a [glycerolipid]-arachidonate + 2 ferricytochrome b5 + 2 H2O (EC 1.14.19.30)
   no enzyme is linked to this step in the database

Genes (57): Zm00037ab005020, Zm00037ab006380, Zm00037ab009280, Zm00037ab010720, Zm00037ab018750, Zm00037ab026710, Zm00037ab046340, Zm00037ab048090, Zm00037ab054600, Zm00037ab057210, Zm00037ab071120, Zm00037ab096660, Zm00037ab100610, Zm00037ab134630, Zm00037ab163670, Zm00037ab163680, Zm00037ab168710, Zm00037ab180050, Zm00037ab184310, Zm00037ab191740, Zm00037ab225170, Zm00037ab243680, Zm00037ab256600, Zm00037ab261830, Zm00037ab284870, Zm00037ab300520, Zm00037ab300900, Zm00037ab314900, Zm00037ab323090, Zm00037ab345850, Zm00037ab347560, Zm00037ab347900, Zm00037ab384070, Zm00037ab389460, Zm00037ab395690, Zm00037ab402380, Zm00037ab403580, Zm00037ab418160, Zm00037ab001070, Zm00037ab017440, Zm00037ab022780, Zm00037ab120120, Zm00037ab124420, Zm00037ab185320, Zm00037ab203360, Zm00037ab249050, Zm00037ab312100, Zm00037ab382630, Zm00037ab385190, Zm00037ab395400, Zm00037ab407550, Zm00037ab425290, Zm00037ab124470, Zm00037ab340050, Zm00037ab340060, Zm00037ab355690, Zm00037ab340040

The pathway described above is: arachidonate biosynthesis IV (8-detaturase, lower eukaryotes)

Identifier: PWY-7601
Pathway class: Arachidonate Biosynthesis
Evidence in the reference record: computational

Summary (from the reference record of this pathway):
Summary from MetaCyc:

General Background

Long-chain polyunsaturated fatty acids (PUFAs) are fatty acid that have 13 or more carbon atoms and contain more than one double bond in their backbone. Mammals require PUFAs, and most can convert certain PUFAs to other forms, but all mammals depend on certain PUFAs in their diet. Those are called essential fatty acids, and are classified as either ω3 or ω6 fatty acids, depending on the distance of the last double bond from the end of the molecule.

PUFAs are not commonly found in higher plants, which typically produce saturated and mono-unsaturated long chain fatty acids as common constituents of their lipids. They are produced by many algae, lower ukaryotes, mosses and ferns, where they are found in all major glycerol lipids and represent major constituents of membranes [PMID 16728405]. They are also produced by some marine bacteria that are adapted to cold temperatures and high pressure.

Arachidonate (arachidonic acid) is a polyunsaturated ω-6 fatty acid with a 20-carbon chain and four cis-double bonds. It is produced de novo at high levels by mosses, by some lower eukaryotes (e.g. Euglena), and by some marine bacteria adapted to low temperatures and high pressures.

About this Pathway

The most common arachidonate synthesis pathway is the 6-desaturase/Δ6-elongase pathway, in which linoleate is first desaturated by a 6-desaturase to yield γ-linolenate, followed by a Δ6-elongation to produce di-homo-γ-linolenate and a second desaturation by a 5-desaturase to form arachidonate (see for example arachidonate biosynthesis I (6-desaturase, lower eukaryotes)). However, some of the organisms that produce arachidonate lack a 6-desaturase and utilize an alternative pathway that includes a Δ9 elongase and an 8-desaturase, as described in this pathway [PMID 10328826].

The Δ8 pathway has been described in the ciliated protozoan Tetrahymena pyriformis [PMID 5961271], in the soil amoebae Acanthamoeba sp. [PMID 4309952], in euglenoid species [PMID 14216427] and in the microalga Rebecca salina [PMID 17291553]. Interestingly, it has also been described in rat and human testis ([PMID 588579, 459715], but not in healthy breast tissue or brain.

See also icosapentaenoate biosynthesis V (8-desaturase, lower eukaryotes).
